EMBL GEMs Legionella lansingensis DSM 19556 ATCC 49751: NAD Metabolism
Organism: Legionella lansingensis DSM 19556 ATCC 49751
5 reactions and 2 genes.
The model file names no subsystems; reactions are grouped by the subsystem or pathway that their identifiers have in BiGG, VMH, KEGG or MetaCyc, so a group may be only a fragment of its pathway.

1. Nicotinate-mononucleotide adenylyltransferase, EC 6.3.5.1
   ATP + Deamino-NAD+ + L-Glutamine + H2O → AMP + L-Glutamate + H+ + Nicotinamide adenine dinucleotide + Diphosphate  (cytosol)
   Genes: WP_028373824.1

2. Nicotinamide ribonucleotide phosphohydrolase, EC 3.1.3.5
   H2O + NMN → Phosphate + N Ribosylnicotinamide C11H15N2O5  (cytosol)
   Genes: WP_028372633.1

3. Purine nucleoside phosphorylase, EC 2.4.2.1
   Phosphate + N Ribosylnicotinamide C11H15N2O5 ⇌ H+ + Nicotinamide + Alpha-D-Ribose 1-phosphate  (cytosol)

4. Nucleotide phosphatase, EC 2.4.2.1
   H+ + Nicotinate + Alpha-D-Ribose 1-phosphate → Phosphate + Nicotinate D-ribonucleoside  (cytosol)

5. Nicotinate D-ribonucleotide synthase (ATP), EC 2.7.1.173
   ATP + Nicotinate D-ribonucleoside → ADP + H+ + Nicotinate D-ribonucleotide  (cytosol)
   Genes: WP_028372633.1

Genes: WP_028373824.1, WP_028372633.1